phaeogem Pylaiella littoralis: indole-3-acetate biosynthesis II
Organism: Pylaiella littoralis
5 reactions and 12 genes.

- L-tryptophan + H+ → tryptamine + CO2 in the cytosol. L-Tryptophan decarboxy-lyase, encoded by (P_littoralis_Contig62_84_4) or (P_littoralis_Contig494_43_1) or (P_littoralis_Contig222_2_1) or (P_littoralis_Contig529_2_2).
- (indol-3-yl)acetonitrile + 2 H2O → (indol-3-yl)acetate + ammonium in the cytosol. 3-Indoleacetonitrile aminohydrolase, encoded by (P_littoralis_Contig175_83_2) or (P_littoralis_Contig552_16_4).
- (indol-3-yl)acetamide + H2O → (indol-3-yl)acetate + ammonium in the cytosol. Indole-3-acetamide amidohydrolase, encoded by P_littoralis_Contig450_55_1.
- L-tryptophan + 2-oxoglutarate ⇌ (indol-3-yl)pyruvate + L-glutamate in the cytosol. L-Tryptophan:2-oxoglutarate aminotransferase, encoded by (P_littoralis_Contig239_5_1) or (P_littoralis_Contig159_52_1) or (P_littoralis_Contig1455_8_1) or (P_littoralis_Contig97_93_2).
- dioxygen + H+ + (indol-3-yl)pyruvate + NADPH → (indol-3-yl)acetate + CO2 + NADP+ + H2O in the cytosol. indole-3-pyruvate monooxygenase, encoded by P_littoralis_Contig568_9_6.

Genes: P_littoralis_Contig62_84_4, P_littoralis_Contig494_43_1, P_littoralis_Contig222_2_1, P_littoralis_Contig529_2_2, P_littoralis_Contig175_83_2, P_littoralis_Contig552_16_4, P_littoralis_Contig568_9_6, P_littoralis_Contig450_55_1, P_littoralis_Contig239_5_1, P_littoralis_Contig159_52_1, P_littoralis_Contig1455_8_1, P_littoralis_Contig97_93_2